# Lysine degradation - Acetobacter tropicalis
KEGG pathway ato00310
Organism: Acetobacter tropicalis (Prokaryotes > Bacteria > Alphaproteobacteria > Acetobacter)
Projected from a reference pathway through KEGG orthologs, so not all of it need apply to this organism.
Class: Metabolism > Amino acid metabolism

## Reactions
  5-Aminopentanoate <=> 5-Oxopentanoate. 5-Aminopentanoate + 2-Oxoglutarate <=> 5-Oxopentanoate + L-Glutamate (R02274, EC 2.6.1.48). Catalysed by 4-aminobutyrate aminotransferase / (S)-3-amino-2-methylpropionate transaminase / 5-aminovalerate transaminase: gabT (CIW82_02300).
  5-Oxopentanoate <=> Glutarate. 5-Oxopentanoate + NAD+ + H2O <=> Glutarate + NADH + H+ (R02401, EC 1.2.1.20). Catalysed by succinate-semialdehyde dehydrogenase / glutarate-semialdehyde dehydrogenase: CIW82_01815, CIW82_04350, gabD (CIW82_05285), CIW82_07730, CIW82_08065, CIW82_14590.
  Acetoacetyl-CoA => Acetyl-CoA. 2 Acetyl-CoA <=> CoA + Acetoacetyl-CoA (R00238, EC 2.3.1.9). Catalysed by acetyl-CoA C-acetyltransferase: CIW82_00215.
  Delta1-Piperideine-2-carboxylate => L-Pipecolate. L-Pipecolate + NADP+ <=> Delta1-Piperideine-2-carboxylate + NADPH + H+ (R02203, EC 1.5.1.1). Catalysed by 1-piperideine-2-carboxylate/1-pyrroline-2-carboxylate reductase [NAD(P)H]: CIW82_00155, CIW82_04965.
  [Dihydrolipoyllysine-residue succinyltransferase] S-glutaryldihydrolipoyllysine => Glutaryl-CoA. Glutaryl-CoA + Enzyme N6-(dihydrolipoyl)lysine <=> CoA + [Dihydrolipoyllysine-residue succinyltransferase] S-glutaryldihydrolipoyllysine (R02571, EC 2.3.1.61). Catalysed by 2-oxoglutarate dehydrogenase E2 component (dihydrolipoamide succinyltransferase): CIW82_10635.
  Enzyme N6-(dihydrolipoyl)lysine => Enzyme N6-(lipoyl)lysine. Enzyme N6-(dihydrolipoyl)lysine + NAD+ <=> Enzyme N6-(lipoyl)lysine + NADH + H+ (R07618, EC 1.8.1.4). Catalysed by dihydrolipoyl dehydrogenase: CIW82_10640, lpdA (CIW82_12970).
  L-Lysine <=> (3S)-3,6-Diaminohexanoate (R00461, EC 5.4.3.2). Catalysed by lysine 2,3-aminomutase: CIW82_01230.
  D-Lysine <=> 6-Amino-2-oxohexanoate. D-Lysine + 2-Oxo acid <=> 6-Amino-2-oxohexanoate + D-Amino acid (R02851, EC 2.6.1.21). Catalysed by D-alanine transaminase: CIW82_00145.
  Delta1-Piperideine-2-carboxylate => L-Pipecolate. L-Pipecolate + NAD+ <=> Delta1-Piperideine-2-carboxylate + NADH + H+ (R02201, EC 1.5.1.1). Catalysed by 1-piperideine-2-carboxylate/1-pyrroline-2-carboxylate reductase [NAD(P)H]: CIW82_00155, CIW82_04965.
  4-Trimethylammoniobutanal => 4-Trimethylammoniobutanoate. 4-Trimethylammoniobutanal + NAD+ + H2O <=> 4-Trimethylammoniobutanoate + NADH + H+ (R03283, EC 1.2.1.3). Catalysed by aldehyde dehydrogenase (NAD+): CIW82_01880.
